A KEGG organism pathway
Organism: Croceicoccus naphthovorans (Prokaryotes > Bacteria > Alphaproteobacteria > Croceicoccus)
The steps and any description are KEGG's general ones. This genome's genes are matched to them by orthology.
Only part of this genome's gene assignments is listed here.

Reactions:
UDP-N-acetyl-alpha-D-glucosamine => UDP-N-acetyl-3-(1-carboxyvinyl)-D-glucosamine. Phosphoenolpyruvate + UDP-N-acetyl-alpha-D-glucosamine <=> UDP-N-acetyl-3-(1-carboxyvinyl)-D-glucosamine + Orthophosphate (R00660, EC 2.5.1.7). Catalysed by UDP-N-acetylglucosamine 1-carboxyvinyltransferase: AB433_17065.
UDP-N-acetyl-3-(1-carboxyvinyl)-D-glucosamine => UDP-N-acetylmuramate. UDP-N-acetylmuramate + NAD+ <=> UDP-N-acetyl-3-(1-carboxyvinyl)-D-glucosamine + NADH + H+ (R03191, EC 1.3.1.98). Catalysed by UDP-N-acetylmuramate dehydrogenase: AB433_13525.
UDP-N-acetylmuramate => UDP-N-acetylmuramoyl-L-alanine. ATP + UDP-N-acetylmuramate + L-Alanine <=> ADP + Orthophosphate + UDP-N-acetylmuramoyl-L-alanine (R03193, EC 6.3.2.8). Catalysed by UDP-N-acetylmuramate--alanine ligase: AB433_11880, murC (AB433_13530).
UDP-N-acetylmuramoyl-L-alanine => UDP-N-acetylmuramoyl-L-alanyl-D-glutamate. ATP + UDP-N-acetylmuramoyl-L-alanine + D-Glutamate <=> ADP + Orthophosphate + UDP-N-acetylmuramoyl-L-alanyl-D-glutamate (R02783, EC 6.3.2.9). Catalysed by UDP-N-acetylmuramoylalanine--D-glutamate ligase: AB433_13545.
UDP-N-acetylmuramoyl-L-alanyl-gamma-D-glutamyl-L-lysine + D-Alanyl-D-alanine => UDPMurNAc(oyl-L-Ala-D-gamma-Glu-L-Lys-D-Ala-D-Ala). ATP + UDP-N-acetylmuramoyl-L-alanyl-gamma-D-glutamyl-L-lysine + D-Alanyl-D-alanine <=> ADP + Orthophosphate + UDPMurNAc(oyl-L-Ala-D-gamma-Glu-L-Lys-D-Ala-D-Ala) (R04573, EC 6.3.2.10). Catalysed by UDP-N-acetylmuramoyl-tripeptide--D-alanyl-D-alanine ligase: AB433_05530, AB433_13555.
UDPMurNAc(oyl-L-Ala-D-gamma-Glu-L-Lys-D-Ala-D-Ala) + di-trans,poly-cis-Undecaprenyl phosphate => MurAc(oyl-L-Ala-D-gamma-Glu-L-Lys-D-Ala-D-Ala)-diphospho-undecaprenol. UDPMurNAc(oyl-L-Ala-D-gamma-Glu-L-Lys-D-Ala-D-Ala) + di-trans,poly-cis-Undecaprenyl phosphate <=> UMP + MurAc(oyl-L-Ala-D-gamma-Glu-L-Lys-D-Ala-D-Ala)-diphospho-undecaprenol (R05629, EC 2.7.8.13). Catalysed by phospho-N-acetylmuramoyl-pentapeptide-transferase: mraY (AB433_13550).
MurAc(oyl-L-Ala-D-gamma-Glu-L-Lys-D-Ala-D-Ala)-diphospho-undecaprenol => Undecaprenyl-diphospho-N-acetylmuramoyl-(N-acetylglucosamine)-L-alanyl-gamma-D-glutamyl-L-lysyl-D-alanyl-D-alanine. MurAc(oyl-L-Ala-D-gamma-Glu-L-Lys-D-Ala-D-Ala)-diphospho-undecaprenol + UDP-N-acetyl-alpha-D-glucosamine <=> Undecaprenyl-diphospho-N-acetylmuramoyl-(N-acetylglucosamine)-L-alanyl-gamma-D-glutamyl-L-lysyl-D-alanyl-D-alanine + UDP (R05662, EC 2.4.1.227). Catalysed by UDP-N-acetylglucosamine--N-acetylmuramyl-(pentapeptide) pyrophosphoryl-undecaprenol N-acetylglucosamine transferase: AB433_13535.
UDP-N-acetylmuramoyl-L-alanyl-D-glutamate => UDP-N-acetylmuramoyl-L-alanyl-gamma-D-glutamyl-meso-2,6-diaminopimelate. ATP + UDP-N-acetylmuramoyl-L-alanyl-D-glutamate + meso-2,6-Diaminoheptanedioate <=> ADP + Orthophosphate + UDP-N-acetylmuramoyl-L-alanyl-gamma-D-glutamyl-meso-2,6-diaminopimelate (R02788, EC 6.3.2.13). Catalysed by UDP-N-acetylmuramoyl-L-alanyl-D-glutamate--2,6-diaminopimelate ligase: AB433_13560.
UDP-N-acetylmuramoyl-L-alanyl-gamma-D-glutamyl-meso-2,6-diaminopimelate + D-Alanyl-D-alanine => UDP-N-acetylmuramoyl-L-alanyl-D-glutamyl-6-carboxy-L-lysyl-D-alanyl-D-alanine. ATP + UDP-N-acetylmuramoyl-L-alanyl-gamma-D-glutamyl-meso-2,6-diaminopimelate + D-Alanyl-D-alanine <=> ADP + Orthophosphate + UDP-N-acetylmuramoyl-L-alanyl-D-glutamyl-6-carboxy-L-lysyl-D-alanyl-D-alanine (R04617, EC 6.3.2.10). Catalysed by UDP-N-acetylmuramoyl-tripeptide--D-alanyl-D-alanine ligase: AB433_05530, AB433_13555.
UDP-N-acetylmuramoyl-L-alanyl-D-glutamyl-6-carboxy-L-lysyl-D-alanyl-D-alanine + di-trans,poly-cis-Undecaprenyl phosphate => Undecaprenyl-diphospho-N-acetylmuramoyl-L-alanyl-D-glutamyl-meso-2,6-diaminopimeloyl-D-alanyl-D-alanine. UDP-N-acetylmuramoyl-L-alanyl-D-glutamyl-6-carboxy-L-lysyl-D-alanyl-D-alanine + di-trans,poly-cis-Undecaprenyl phosphate <=> UMP + Undecaprenyl-diphospho-N-acetylmuramoyl-L-alanyl-D-glutamyl-meso-2,6-diaminopimeloyl-D-alanyl-D-alanine (R05630, EC 2.7.8.13). Catalysed by phospho-N-acetylmuramoyl-pentapeptide-transferase: mraY.
Undecaprenyl-diphospho-N-acetylmuramoyl-L-alanyl-D-glutamyl-meso-2,6-diaminopimeloyl-D-alanyl-D-alanine => Undecaprenyl-diphospho-N-acetylmuramoyl-(N-acetylglucosamine)-L-alanyl-D-glutamyl-meso-2,6-diaminopimeloyl-D-alanyl-D-alanine. Undecaprenyl-diphospho-N-acetylmuramoyl-L-alanyl-D-glutamyl-meso-2,6-diaminopimeloyl-D-alanyl-D-alanine + UDP-N-acetyl-alpha-D-glucosamine <=> Undecaprenyl-diphospho-N-acetylmuramoyl-(N-acetylglucosamine)-L-alanyl-D-glutamyl-meso-2,6-diaminopimeloyl-D-alanyl-D-alanine + UDP (R05032, EC 2.4.1.227). Catalysed by UDP-N-acetylglucosamine--N-acetylmuramyl-(pentapeptide) pyrophosphoryl-undecaprenol N-acetylglucosamine transferase: AB433_13535.
UDP-N-acetyl-3-(1-carboxyvinyl)-D-glucosamine => UDP-N-acetylmuramate. UDP-N-acetylmuramate + NADP+ <=> UDP-N-acetyl-3-(1-carboxyvinyl)-D-glucosamine + NADPH + H+ (R03192, EC 1.3.1.98). Catalysed by UDP-N-acetylmuramate dehydrogenase: AB433_13525.
trans,trans-Farnesyl diphosphate => di-trans,poly-cis-Undecaprenyl diphosphate. trans,trans-Farnesyl diphosphate + 8 Isopentenyl diphosphate <=> di-trans,poly-cis-Undecaprenyl diphosphate + 8 Diphosphate (R06447, EC 2.5.1.31). Catalysed by undecaprenyl diphosphate synthase: AB433_12515.
di-trans,poly-cis-Undecaprenyl diphosphate => di-trans,poly-cis-Undecaprenyl phosphate. di-trans,poly-cis-Undecaprenyl diphosphate + H2O <=> di-trans,poly-cis-Undecaprenyl phosphate + Orthophosphate (R05627, EC 3.6.1.27). Catalysed by undecaprenyl-diphosphatase: AB433_16915.

Other genes on the map:
AB433_13565: peptidoglycan glycosyltransferase [K03587; EC 3.4.16.4]
AB433_13540: cell division protein FtsW [K03588; EC 2.4.99.28]
AB433_14055: peptidoglycan transglycosylase [K03814; EC 2.4.99.28]
AB433_08000: penicillin-binding protein [K05366; EC 2.4.99.28, 3.4.16.4]
AB433_09015: penicillin-binding protein [K05515; EC 3.4.16.4]
AB433_09020: rod shape-determining protein RodA [K05837; EC 2.4.99.28]
AB433_08775: hypothetical protein [K07258; EC 3.4.16.4]

The pathway described above: Peptidoglycan biosynthesis - Croceicoccus naphthovorans
KEGG pathway cna00550
Class: Metabolism > Glycan biosynthesis and metabolism

Peptidoglycan is a macromolecule made of long aminosugar strands cross-linked by short peptides. It forms the cell wall in bacteria surrounding the cytoplasmic membrane. The glycan strands are typically comprised of repeating N-acetylglucosamine (GlcNAc) and N-acetylmuramic acid (MurNAc) disaccharides. Each MurNAc is linked to a peptide of three to five amino acid residues. Disaccharide subunits are first assembled on the cytoplasmic side of the bacterial membrane on a polyisoprenoid anchor (lipid I and II). Polymerization of disaccharide subunits by transglycosylases and cross-linking of glycan strands by transpeptidases occur on the other side of the membrane. Bacterial cell wall biosynthesis inhibitors form a major class of antibiotics.
